Organism: Chytriomyces confervae. Proteins placed by automatic annotation (unreviewed entries).

Member: lycopene beta-cyclase (EC 5.5.1.19). Genes: CcCBS67573_g01152 (A0A507FMV1)
  gamma-carotene = all-trans-beta-carotene [RHEA:32239]
  all-trans-lycopene = gamma-carotene [RHEA:32219]

Pathway: beta-carotene biosynthesis (carotenoid biosynthesis) in Chytriomyces confervae.
